# Novobiocin biosynthesis - Geomonas subterranea
KEGG pathway gsub00401
Organism: Geomonas subterranea (Prokaryotes > Bacteria > Thermodesulfobacteriota > Geomonas)
The steps and any description are KEGG's general ones. This genome's genes are matched to them by orthology.
Class: Metabolism > Biosynthesis of other secondary metabolites

Reactions:
- L-Tyrosine <=> 3-(4-Hydroxyphenyl)pyruvate. L-Tyrosine + 2-Oxoglutarate <=> 3-(4-Hydroxyphenyl)pyruvate + L-Glutamate (R00734, EC 2.6.1.1, 2.6.1.9). Catalysed by histidinol-phosphate aminotransferase: hisC (KP001_15290); aspartate aminotransferase: KP001_11300.
- Prephenate => 3-(4-Hydroxyphenyl)pyruvate. Prephenate + NAD+ <=> 3-(4-Hydroxyphenyl)pyruvate + CO2 + NADH + H+ (R01728, EC 1.3.1.12). Catalysed by prephenate dehydrogenase: KP001_11180.
